Organism: Staphylococcus rostri. Proteins placed by automatic annotation (unreviewed entries).

Sub-pathway: D-ribose 5-phosphate from beta-D-ribopyranose
Step 2 of 2: ribokinase (EC 2.7.1.15). Genes: rbsK (CD122_05065, A0A2K3YRX4)
  D-ribose + ATP = D-ribose 5-phosphate + ADP + H(+) [RHEA:13697]

Pathway: D-ribose degradation (carbohydrate metabolism) in Staphylococcus rostri.
